CRK: predicted functional interactions
Reactome functional interaction network. Organism: Homo sapiens.

CRK has a predicted functional interaction (classifier score) with ABL1 (0.94), AKAP6 (0.90), BCR (0.94), CD2AP (0.90), CRKL (0.92), DAB1 (0.92), DOCK5 (0.93), EFS (0.90), EGFR (0.89), ERBB2 (0.92), ERBB4 (0.91), FLT1 (0.91), FLT3 (0.91), INPPL1 (0.90), KIT (0.92), NEDD9 (0.93), PIK3C2B (0.90), PIK3CB (0.91), PRAG1 (0.93), RRAS (0.90), SHC1 (0.89), STAT5A (0.88), VAV1 (0.95), YWHAG (0.91).